A KEGG organism pathway
Organism: Citrobacter youngae (Prokaryotes > Bacteria > Enterobacteria > Citrobacter)
The steps and any description are KEGG's general ones. This genome's genes are matched to them by orthology.

## Reactions
- Malonyl-CoA + Acyl-carrier protein => Malonyl-[acyl-carrier protein]. Malonyl-CoA + Acyl-carrier protein <=> CoA + Malonyl-[acyl-carrier protein] (R01626, EC 2.3.1.39). Catalysed by [acyl-carrier-protein] S-malonyltransferase: fabD (CD187_14470).
- Apo-[acyl-carrier protein] => Acyl-carrier protein. CoA + Apo-[acyl-carrier protein] <=> Adenosine 3',5'-bisphosphate + Acyl-carrier protein (R01625, EC 2.7.8.7). Catalysed by holo-[acyl-carrier protein] synthase: acpS (CD187_06500); enterobactin synthetase component D / holo-[acyl-carrier protein] synthase: CD187_17325.

## Other genes on the map
- CD187_14460: acyl carrier protein [K02078]

Name of this pathway: Mycolic acid biosynthesis - Citrobacter youngae
KEGG pathway cyo00074
Class: Metabolism > Lipid metabolism

Mycolic acids are alpha-alkyl, beta-hydroxy long-chain fatty acids, which are essential components of the cell walls of mycobacteria and related bacteria such as Nocardia and Rhodococcus. The structures of mycolic acids are composed of a meromycolic chain and an alpha-branch. Functional groups and carbon chain lengths vary depending on the genus, species and strain levels of bacteria. Corynebacteria also synthesize mycolic acids, called corynomycolic acids, which are shorter and less modified than mycobacterial mycolic acids. In mycobacteria, the biosynthetic pathway starts with de novo synthesis and elongation of fatty acids by FAS I and FAS II, respectively. FAS II products undergo further elongation, desaturation and modification to produce meromycolic acids, while carboxylation of very-long-chain acyl-CoA further elongated by FAS I yields carboxyacyl-CoA (alpha-branch). Mycolic beta-ketoester formed by condensation of the activated meromycolic chain and the carboxylated acyl chain, upon reduction, leads to the mature mycolate, TMM (trehalose monomycolate). Mycolyltransferase (Ag85) then catalyzes the transfer of a mycolate from TMM to the cell wall arabinogalactan and to other TMMs to form mAGP and TDM (trehalose dimycolate), respectively.
